Protein lipoylation via endogenous pathway in Telmatospirillum siberiense

Class: Protein modification. Proteins placed by automatic annotation (unreviewed entries).

Sub-pathway: protein N(6)-(lipoyl)lysine from octanoyl-[acyl-carrier-protein]
Step 1 of 2: lipoyl(octanoyl) transferase (EC 2.3.1.181). Genes: lipB (CWS72_00005, A0A2N3Q0T7)
  octanoyl-[ACP] + L-lysyl-[protein] = N(6)-octanoyl-L-lysyl-[protein] + holo-[ACP] + H(+) [RHEA:17665]
Step 2 of 2: lipoyl synthase (EC 2.8.1.8). Genes: lipA (CWS72_03795, A0A2N3PZT6)
  [[Fe-S] cluster scaffold protein carrying a second [4Fe-4S](2+) cluster] + N(6)-octanoyl-L-lysyl-[protein] + 2 oxidized [2Fe-2S]-[ferredoxin] + 2 S-adenosyl-L-methionine + 4 H(+) = [[Fe-S] cluster scaffold protein] + N(6)-[(R)-dihydrolipoyl]-L-lysyl-[protein] + 4 Fe(3+) + 2 hydrogen sulfide + 2 5'-deoxyadenosine + 2 L-methionine + 2 reduced [2Fe-2S]-[ferredoxin] [RHEA:16585]
